GMP biosynthesis in Desulfarculus baarsii DSM 2075

Class: Purine metabolism. Proteins placed by automatic annotation (unreviewed entries).

Sub-pathway: GMP from XMP (L-Gln route)
Step 1 of 1: GMP synthase (glutamine-hydrolyzing) (EC 6.3.5.2). Genes: guaA (Deba_2372, E1QJJ1)
  XMP + L-glutamine + ATP + H2O = GMP + L-glutamate + AMP + diphosphate + 2 H(+) [RHEA:11680]
